MapMan bin: Cell division > DNA replication > organelle machinery
Species: Glycine max
Database: MapMan bin assignment (MapMan store resource 533)
Identifier: 13.1.6
Parent bin: Cell division > DNA replication
Child terms with annotated genes: Cell division > DNA replication > organelle machinery > DNA polymerase (POP) (6); Cell division > DNA replication > organelle machinery > DNA primase and helicase (TWINKLE) (2); Cell division > DNA replication > organelle machinery > DNA gyrase complex (3); Cell division > DNA replication > organelle machinery > type-Ia DNA topoisomerase (3); Cell division > DNA replication > organelle machinery > single-stranded DNA (ssDNA) maintenance (11); Cell division > DNA replication > organelle machinery > RNA primer removal (3); Cell division > DNA replication > organelle machinery > DNA recombination (11); Cell division > DNA replication > organelle machinery > genome stability maintenance (15)

Cell division > DNA replication > organelle machinery > DNA polymerase (POP) (6):
- glyma.08g313400
- glyma.14g191600
- glyma.19g036300
- LOC100790704 (DNA polymerase I A, chloroplastic/mitochondrial)
- LOC100797016 (DNA polymerase I A, chloroplastic/mitochondrial)
- LOC100807239 (DNA polymerase I A, chloroplastic/mitochondrial)

Cell division > DNA replication > organelle machinery > DNA primase and helicase (TWINKLE) (2):
- LOC100779625 (twinkle homolog protein, chloroplastic/mitochondrial)
- LOC100804637 (twinkle homolog protein, chloroplastic/mitochondrial)

Cell division > DNA replication > organelle machinery > DNA gyrase complex (3):
- LOC100779534 (DNA gyrase subunit B, chloroplastic/mitochondrial)
- LOC100791541 (DNA gyrase subunit A, chloroplastic/mitochondrial)
- LOC100807172 (DNA gyrase subunit B, chloroplastic/mitochondrial)

Cell division > DNA replication > organelle machinery > type-Ia DNA topoisomerase (3):
- glyma.17g196500
- LOC100778913 (DNA topoisomerase 1)
- LOC100788049 (DNA topoisomerase 1)

Cell division > DNA replication > organelle machinery > single-stranded DNA (ssDNA) maintenance (11):
- LOC100779746 (uncharacterized LOC100779746)
- LOC100796160 (protein OSB2, chloroplastic)
- LOC100818465 (protein OSB1, mitochondrial)
- LOC100781288 (protein OSB2, chloroplastic)
- LOC100816851 (protein OSB1, mitochondrial)
- LOC100792996 (single-stranded DNA-binding protein, mitochondrial)
- LOC100306124 (uncharacterized LOC100306124)
- LOC100788700 (protein OSB3, chloroplastic/mitochondrial-like)
- LOC100809336 (single-stranded DNA-binding protein, mitochondrial)
- glyma.17g245400
- glyma.01g002500

Cell division > DNA replication > organelle machinery > RNA primer removal (3):
- LOC100792557 (flap endonuclease Xni)
- LOC100811786 (DNA polymerase I, thermostable)
- LOC100797174 (DNA polymerase I)

Cell division > DNA replication > organelle machinery > DNA recombination (11):
LOC100817863, LOC100804480, LOC100775220, LOC100782719, LOC100797370, LOC100789252, LOC100775189, LOC100527314, LOC100306634, LOC100790125, LOC106795219

Cell division > DNA replication > organelle machinery > genome stability maintenance (15):
LOC100781271 LOC100803154 LOC100791181 glyma.03g133000 LOC100783629 LOC100798513 LOC100777423 LOC100798983 glyma.13g105500 LOC100807627 LOC100806552 MSH1 LOC100794165 LOC100788534 LOC100780135
